MapMan bin: Amino acid metabolism > aspartate group amino acid biosynthesis > asparagine > glutamine-dependent asparagine synthetase
Species: Lotus japonicus
Database: MapMan bin assignment (MapMan store resource 543)
Identifier: 4.2.1.1
Parent bin: Amino acid metabolism > aspartate group amino acid biosynthesis > asparagine

Genes assigned to this bin (3):
- lotjagi1g1v0118200
- lotjagi6g1v0088100
- lotjagi6g1v0130800
